Phenylalanine, tyrosine and tryptophan biosynthesis - Woronichinia naegeliana
KEGG pathway wna00400
Organism: Woronichinia naegeliana (Prokaryotes > Bacteria > Cyanobacteriota > Woronichinia)
Projected from a reference pathway through KEGG orthologs, so not all of it need apply to this organism.
Only part of this genome's gene assignments is listed here.
Class: Metabolism > Amino acid metabolism

Tryptophan biosynthesis, chorismate => tryptophan (module M00023, complete in this genome)
Step 1: Chorismate => Anthranilate. Chorismate + Ammonia <=> Anthranilate + Pyruvate + H2O (R00985, EC 4.1.3.27). Catalysed by anthranilate synthase component I: trpE (KA717_16195); anthranilate synthase component II: KA717_16540. Alternatively: Chorismate + L-Glutamine <=> Anthranilate + Pyruvate + L-Glutamate (R00986, EC 4.1.3.27). Catalysed by anthranilate synthase component I: trpE; anthranilate synthase component II: KA717_16540.
Step 2: Anthranilate <=> N-(5-Phospho-D-ribosyl)anthranilate. N-(5-Phospho-D-ribosyl)anthranilate + Diphosphate <=> Anthranilate + 5-Phospho-alpha-D-ribose 1-diphosphate (R01073, EC 2.4.2.18). Catalysed by anthranilate phosphoribosyltransferase: trpD (KA717_13335).
Step 3: N-(5-Phospho-D-ribosyl)anthranilate <=> 1-(2-Carboxyphenylamino)-1-deoxy-D-ribulose 5-phosphate (R03509, EC 5.3.1.24). Catalysed by phosphoribosylanthranilate isomerase: KA717_06030.
Step 4: 1-(2-Carboxyphenylamino)-1-deoxy-D-ribulose 5-phosphate <=> Indoleglycerol phosphate. 1-(2-Carboxyphenylamino)-1-deoxy-D-ribulose 5-phosphate <=> Indoleglycerol phosphate + CO2 + H2O (R03508, EC 4.1.1.48). Catalysed by indole-3-glycerol phosphate synthase: trpC (KA717_20875).
Step 5: Indoleglycerol phosphate <=> L-Tryptophan. L-Serine + Indoleglycerol phosphate <=> L-Tryptophan + D-Glyceraldehyde 3-phosphate + H2O (R02722, EC 4.2.1.20). Catalysed by tryptophan synthase alpha chain: trpA (KA717_04530); tryptophan synthase beta chain: trpB (KA717_16750).

Shikimate pathway, phosphoenolpyruvate + erythrose-4P => chorismate (module M00022, partly present)
Step 1: Phosphoenolpyruvate + D-Erythrose 4-phosphate => 2-Dehydro-3-deoxy-D-arabino-heptonate 7-phosphate. Phosphoenolpyruvate + D-Erythrose 4-phosphate + H2O <=> 2-Dehydro-3-deoxy-D-arabino-heptonate 7-phosphate + Orthophosphate (R01826, EC 2.5.1.54). Catalysed by 3-deoxy-7-phosphoheptulonate synthase: aroF (KA717_24215).
Step 2: 2-Dehydro-3-deoxy-D-arabino-heptonate 7-phosphate => 3-Dehydroquinate. 2-Dehydro-3-deoxy-D-arabino-heptonate 7-phosphate <=> 3-Dehydroquinate + Orthophosphate (R03083, EC 4.2.3.4). Catalysed by 3-dehydroquinate synthase: aroB (KA717_04815).
Step 3: 3-Dehydroquinate <=> 3-Dehydroshikimate. 3-Dehydroquinate <=> 3-Dehydroshikimate + H2O (R03084, EC 4.2.1.10). Catalysed by 3-dehydroquinate dehydratase II: aroQ (KA717_14935).
Step 4: 3-Dehydroshikimate <=> Shikimate. Reaction R02413.
Step 5: Shikimate => Shikimate 3-phosphate. ATP + Shikimate <=> ADP + Shikimate 3-phosphate (R02412, EC 2.7.1.71). Catalysed by shikimate kinase: KA717_06440.
Step 6: Shikimate 3-phosphate <=> 5-O-(1-Carboxyvinyl)-3-phosphoshikimate. Phosphoenolpyruvate + Shikimate 3-phosphate <=> Orthophosphate + 5-O-(1-Carboxyvinyl)-3-phosphoshikimate (R03460, EC 2.5.1.19). Catalysed by 3-phosphoshikimate 1-carboxyvinyltransferase: aroA (KA717_22840).
Step 7: 5-O-(1-Carboxyvinyl)-3-phosphoshikimate => Chorismate. 5-O-(1-Carboxyvinyl)-3-phosphoshikimate <=> Chorismate + Orthophosphate (R01714, EC 4.2.3.5). Catalysed by chorismate synthase: aroC (KA717_22830).

Phenylalanine biosynthesis, chorismate => phenylpyruvate => phenylalanine (module M00024, partly present)
Step 1: Chorismate <=> Prephenate (R01715, EC 5.4.99.5). Catalysed by chorismate mutase: aroH (KA717_28950).
Step 2: Prephenate => Phenylpyruvate. Prephenate <=> Phenylpyruvate + H2O + CO2 (R01373, EC 4.2.1.51). Catalysed by prephenate dehydratase: pheA (KA717_38825).
Step 3: Phenylpyruvate <=> L-Phenylalanine. L-Phenylalanine + 2-Oxoglutarate <=> Phenylpyruvate + L-Glutamate (R00694, EC 2.6.1.1, 2.6.1.9). Catalysed by aspartate aminotransferase: KA717_27735; histidinol-phosphate aminotransferase: hisC (KA717_22265).

Further reactions
3-(4-Hydroxyphenyl)pyruvate <=> L-Tyrosine. L-Tyrosine + 2-Oxoglutarate <=> 3-(4-Hydroxyphenyl)pyruvate + L-Glutamate (R00734, EC 2.6.1.1, 2.6.1.9). Catalysed by aspartate aminotransferase: KA717_27735; histidinol-phosphate aminotransferase: hisC.
L-Arogenate => L-Tyrosine. L-Arogenate + NADP+ <=> L-Tyrosine + CO2 + NADPH + H+ (R00733, EC 1.3.1.78). Catalysed by arogenate dehydrogenase (NADP+): KA717_32825.
L-Arogenate => L-Phenylalanine. L-Arogenate <=> L-Phenylalanine + H2O + CO2 (R00691, EC 4.2.1.51). Catalysed by prephenate dehydratase: pheA.
Indoleglycerol phosphate <=> Indole. Indoleglycerol phosphate <=> Indole + D-Glyceraldehyde 3-phosphate (R02340, EC 4.2.1.20). Catalysed by tryptophan synthase alpha chain: trpA; tryptophan synthase beta chain: trpB.
Indole => L-Tryptophan. L-Serine + Indole <=> L-Tryptophan + H2O (R00674, EC 4.2.1.20). Catalysed by tryptophan synthase alpha chain: trpA; tryptophan synthase beta chain: trpB.
Phenylpyruvate => 2-Benzylmalic acid. Phenylpyruvate + Acetyl-CoA + H2O <=> 2-Benzylmalic acid + CoA (R10500, EC 2.3.3.-). Catalysed by benzylmalate synthase: KA717_23125.
3-Benzylmalic acid => 2-Oxo-4-phenylbutyric acid. 3-Benzylmalic acid + NAD+ <=> 2-Oxo-4-phenylbutyric acid + CO2 + NADH + H+ (R10502, EC 1.1.1.-). Catalysed by 3-benzylmalate dehydrogenase: KA717_23120.

Modules complete in this genome
Tryptophan biosynthesis, chorismate => tryptophan (M00023)
